CMP-3-deoxy-D-manno-octulosonate biosynthesis in Corallococcus exercitus

Class: Nucleotide-sugar biosynthesis. Proteins placed by automatic annotation (unreviewed entries).

Sub-pathway: CMP-3-deoxy-D-manno-octulosonate from 3-deoxy-D-manno-octulosonate and CTP
Step 1 of 1: 3-deoxy-manno-octulosonate cytidylyltransferase (EC 2.7.7.38). Genes: kdsB (HMI49_18420, A0A7Y4KJX3)
  3-deoxy-alpha-D-manno-oct-2-ulosonate + CTP = CMP-3-deoxy-beta-D-manno-octulosonate + diphosphate [RHEA:23448]
